Organism: Sorghum bicolor
Source: SorghumCyc 1.0.1 (computationally predicted pathway/genome database)

Reaction steps:
1. L-glutamate + ATP + NADPH => ADP + L-glutamate γ-semialdehyde + NADP+ + phosphate
   enzyme: delta1-pyrroline-5-carboxylate synthetase, encoded by Sb09g022310.1 (SB09G022310.1), Sb09g022290.2 (SB09G022290.2), Sb09g022290.1 (SB09G022290.1), Sb03g039820.2 (SB03G039820.2), Sb03g039820.1 (SB03G039820.1)
2. L-glutamate + L-glutamate γ-semialdehyde => L-ornithine + α-ketoglutarate (EC 2.6.1.13)
   enzyme: ornithine-oxo-acid transaminase, encoded by Sb09g023310.1 (SB09G023310.1), Sb09g002480.1 (SB09G002480.1), Sb01g045680.1 (SB01G045680.1), Sb01g035960.1 (SB01G035960.1), Sb01g013600.1 (SB01G013600.1)
3. L-ornithine + carbamoyl-phosphate => citrulline + phosphate (EC 2.1.3.3)
   enzyme: unnamed (annotated "PYRIMSYN-PWY"), encoded by Sb01g043780.1 (SB01G043780.1)
   enzyme: aspartate carbamoyltransferase 1, chloroplast precursor, putative, expressed, encoded by Sb07g008570.1 (SB07G008570.1), Sb07g008570.2 (SB07G008570.2)
   enzyme: ornithine carbamoyltransferase, chloroplast precursor, putative, expressed, encoded by Sb04g030600.1 (SB04G030600.1)
4. L-aspartate + citrulline + ATP => L-arginino-succinate + diphosphate + AMP (EC 6.3.4.5)
   enzyme: unnamed (annotated "ARGSYN-SHORT-PWY"), encoded by Sb08g008320.1 (SB08G008320.1)
5. L-arginino-succinate => L-arginine + fumarate (EC 4.3.2.1)
   enzyme: argininosuccinate lyase, putative, expressed, encoded by Sb01g037570.1 (SB01G037570.1)
6. ammonia + NAD(P)H + α-ketoglutarate => NAD(P)+ + H2O + L-glutamate (EC 1.4.1.3)
   no enzyme is linked to this step in the database

Genes (16): Sb09g022310.1, Sb09g022290.2, Sb09g022290.1, Sb03g039820.2, Sb03g039820.1, Sb09g023310.1, Sb09g002480.1, Sb01g045680.1, Sb01g035960.1, Sb01g013600.1, Sb01g043780.1, Sb07g008570.1, Sb07g008570.2, Sb04g030600.1, Sb08g008320.1, Sb01g037570.1

This is the pathway arginine biosynthesis IV

Identifier: ARGININE-SYN4-PWY
Synonyms: arginine biosynthesis 4
Pathway class: Arginine Biosynthesis
Expected taxonomic range: Metazoa
Evidence: computational
